Clusters of the STRING functional association network
Organism: Papaver somniferum

Reverse transcriptase domain: C5167_006308, C5167_022942, C5167_008797, C5167_048226, C5167_043775
Mixed, incl. Ubiquitin-2 like Rad60 SUMO-like, and Plant-type cell wall modification: C5167_036834, C5167_037455, C5167_037859, C5167_038697, C5167_038101, C5167_037941, C5167_039569, C5167_039599, C5167_040180, C5167_040183, C5167_040181, C5167_040182, C5167_040642, C5167_017016, C5167_017187, C5167_011838, C5167_013268, C5167_011839, C5167_013097, C5167_014205, C5167_015737, C5167_022022, C5167_006761, C5167_022310, C5167_023491, C5167_024346, C5167_025045, C5167_025046, C5167_008926, C5167_008342, C5167_008986, C5167_010493, C5167_010406, C5167_011084, C5167_032220, C5167_032271, C5167_032159, C5167_032252, C5167_032754, C5167_035601, C5167_049760, C5167_049339, C5167_050658, C5167_002431, C5167_002623, C5167_001510, C5167_044522, C5167_045920, C5167_047022
Mixed, incl. Plant-type cell wall modification, and Transport and Golgi organisation 2: C5167_037455, C5167_038697, C5167_038101, C5167_037941, C5167_039569, C5167_039599, C5167_017016, C5167_017187, C5167_011838, C5167_013268, C5167_011839, C5167_022310, C5167_023491, C5167_008926, C5167_008986, C5167_010493, C5167_011084, C5167_032220, C5167_032159, C5167_049760, C5167_050658, C5167_045920
Mixed, incl. Transport and Golgi organisation 2, and 2-5 RNA ligase superfamily: C5167_038697, C5167_038101, C5167_037941, C5167_039569, C5167_017016, C5167_017187, C5167_011838, C5167_011839, C5167_022310, C5167_023491, C5167_008986, C5167_010493, C5167_011084, C5167_032220, C5167_045920
Mixed, incl. Transport and Golgi organisation 2, and Tetraspani, plant: C5167_038697, C5167_037941, C5167_017187, C5167_011838, C5167_010493, C5167_032220
Mixed, incl. 2-5 RNA ligase superfamily, and Transport and Golgi organisation 2: C5167_039569, C5167_022310, C5167_023491, C5167_008986, C5167_011084
4-hydroxy-4-methyl-2-oxoglutarate aldolase activity, and Plant-type cell wall modification: C5167_039599, C5167_013268, C5167_032159, C5167_049760, C5167_050658
Mixed, incl. Ubiquitin-2 like Rad60 SUMO-like, and Extracellular matrix: C5167_036834, C5167_037859, C5167_040180, C5167_040183, C5167_040642, C5167_013097, C5167_014205, C5167_022022, C5167_006761, C5167_024346, C5167_025045, C5167_025046, C5167_008342, C5167_010406, C5167_032271, C5167_032252, C5167_032754, C5167_035601, C5167_049339, C5167_044522
Mixed, incl. Ubiquitin-2 like Rad60 SUMO-like, and Plantacyanin: C5167_036834, C5167_037859, C5167_040642, C5167_013097, C5167_014205, C5167_022022, C5167_006761, C5167_024346, C5167_008342, C5167_010406, C5167_032271, C5167_032252, C5167_032754, C5167_035601, C5167_049339
Mixed, incl. Plantacyanin, and Fatty-acid-binding protein 1: C5167_037859, C5167_040642, C5167_013097, C5167_024346, C5167_010406, C5167_032271, C5167_032252, C5167_032754, C5167_035601, C5167_049339
Extracellular matrix, and Arachidonate production from DAG: C5167_037859, C5167_010406, C5167_032252, C5167_032754, C5167_049339
Ubiquitin-2 like Rad60 SUMO-like: C5167_036834, C5167_014205, C5167_022022, C5167_006761, C5167_008342
Mostly uncharacterized, incl. Maestro heat-like repeat-containing protein, and Folate-sensitive fragile site protein Fra10Ac1: C5167_039022, C5167_039960, C5167_039962, C5167_039964, C5167_041331, C5167_017046, C5167_020610, C5167_013854, C5167_015764, C5167_015193, C5167_015761, C5167_004749, C5167_005618, C5167_005622, C5167_022936, C5167_022928, C5167_022948, C5167_023888, C5167_010560, C5167_031924, C5167_033080, C5167_032203, C5167_033746, C5167_034808, C5167_048402, C5167_048271, C5167_048265, C5167_050270, C5167_050740, C5167_001615, C5167_001395, C5167_001751, C5167_042818, C5167_045872, C5167_045851
Mixed, incl. Folate-sensitive fragile site protein Fra10Ac1, and Protein AIG2-like: C5167_017046, C5167_015764, C5167_015193, C5167_015761, C5167_005618, C5167_005622, C5167_022936, C5167_022928, C5167_022948, C5167_033080, C5167_032203, C5167_048271, C5167_048265, C5167_050270, C5167_001615, C5167_001751, C5167_045872, C5167_045851
Mixed, incl. Folate-sensitive fragile site protein Fra10Ac1, and Saf4/Yju2 protein: C5167_017046, C5167_015193, C5167_005618, C5167_005622, C5167_022936, C5167_022928, C5167_022948, C5167_033080, C5167_032203, C5167_050270, C5167_001751, C5167_045851
Mixed, incl. Saf4/Yju2 protein, and Transmembrane Fragile-X-F protein: C5167_005622, C5167_022936, C5167_022948, C5167_033080, C5167_032203, C5167_050270
Protein AIG2-like, and Dipeptidyl-peptidase activity: C5167_015764, C5167_015761, C5167_048271, C5167_001615, C5167_045872
Mixed, incl. Maestro heat-like repeat-containing protein, and SRC2/BAP, C2 domain: C5167_039022, C5167_039960, C5167_039962, C5167_039964, C5167_041331, C5167_020610, C5167_013854, C5167_004749, C5167_023888, C5167_010560, C5167_031924, C5167_033746, C5167_034808, C5167_048402, C5167_050740, C5167_001395, C5167_042818
Mixed, incl. Microtubule-associated protein 70, and Mature ribosome assembly: C5167_039022, C5167_039960, C5167_039962, C5167_023888, C5167_010560, C5167_031924, C5167_034808, C5167_050740
Maestro heat-like repeat-containing protein, and SRC2/BAP, C2 domain: C5167_020610, C5167_004749, C5167_033746, C5167_048402, C5167_001395, C5167_042818
Plant protein of unknown function, and Copine: C5167_038573, C5167_038671, C5167_039814, C5167_038411, C5167_038956, C5167_039906, C5167_041300, C5167_018075, C5167_017300, C5167_018930, C5167_018118, C5167_019656, C5167_018744, C5167_018831, C5167_019321, C5167_021315, C5167_012167, C5167_021310, C5167_012206, C5167_012012, C5167_012417, C5167_013016, C5167_014266, C5167_014268, C5167_007118, C5167_021869, C5167_022108, C5167_023938, C5167_025278, C5167_008014, C5167_025734, C5167_008015, C5167_009633, C5167_009632, C5167_011059, C5167_031889, C5167_011521, C5167_032587, C5167_032119, C5167_033366, C5167_033457, C5167_048008, C5167_034653, C5167_048991, C5167_049758, C5167_050348, C5167_051024, C5167_051020, C5167_002132, C5167_003687, C5167_043176, C5167_043691, C5167_044650, C5167_043880, C5167_044488, C5167_043687, C5167_045402, C5167_045438, C5167_047263, C5167_047392
Plant protein of unknown function, and Copine: C5167_038573, C5167_038671, C5167_039814, C5167_038411, C5167_038956, C5167_039906, C5167_041300, C5167_018075, C5167_017300, C5167_018930, C5167_018118, C5167_019656, C5167_018744, C5167_019321, C5167_021315, C5167_012167, C5167_021310, C5167_012206, C5167_012012, C5167_012417, C5167_013016, C5167_014266, C5167_014268, C5167_007118, C5167_021869, C5167_022108, C5167_023938, C5167_025278, C5167_008014, C5167_025734, C5167_009633, C5167_009632, C5167_011059, C5167_031889, C5167_032587, C5167_032119, C5167_033366, C5167_033457, C5167_048008, C5167_034653, C5167_048991, C5167_049758, C5167_050348, C5167_051024, C5167_051020, C5167_002132, C5167_003687, C5167_043176, C5167_043691, C5167_044650, C5167_043880, C5167_044488, C5167_045402, C5167_047263, C5167_047392
Plant protein of unknown function, and Copine: C5167_038573, C5167_038671, C5167_039814, C5167_038411, C5167_038956, C5167_018075, C5167_017300, C5167_018930, C5167_018118, C5167_019656, C5167_018744, C5167_019321, C5167_021315, C5167_012167, C5167_021310, C5167_012206, C5167_012012, C5167_012417, C5167_013016, C5167_014266, C5167_014268, C5167_007118, C5167_022108, C5167_023938, C5167_025278, C5167_008014, C5167_025734, C5167_009633, C5167_009632, C5167_011059, C5167_031889, C5167_032119, C5167_033366, C5167_033457, C5167_048008, C5167_034653, C5167_048991, C5167_050348, C5167_051024, C5167_051020, C5167_002132, C5167_003687, C5167_043176, C5167_043691, C5167_044650, C5167_043880, C5167_044488, C5167_045402, C5167_047263, C5167_047392
Mixed, incl. Plant protein of unknown function, and Copine: C5167_038573, C5167_038671, C5167_039814, C5167_038411, C5167_038956, C5167_018075, C5167_017300, C5167_018118, C5167_018744, C5167_019321, C5167_021315, C5167_012167, C5167_021310, C5167_012206, C5167_012012, C5167_012417, C5167_013016, C5167_014266, C5167_007118, C5167_022108, C5167_023938, C5167_025278, C5167_008014, C5167_025734, C5167_009633, C5167_009632, C5167_011059, C5167_031889, C5167_032119, C5167_033366, C5167_033457, C5167_034653, C5167_048991, C5167_050348, C5167_051024, C5167_051020, C5167_002132, C5167_003687, C5167_043176, C5167_043691, C5167_044650, C5167_043880, C5167_044488, C5167_045402, C5167_047392
Mixed, incl. Plant protein of unknown function, and Copine: C5167_038573, C5167_038671, C5167_039814, C5167_038411, C5167_038956, C5167_018075, C5167_017300, C5167_018118, C5167_018744, C5167_019321, C5167_012167, C5167_021310, C5167_012206, C5167_012012, C5167_012417, C5167_013016, C5167_014266, C5167_007118, C5167_022108, C5167_023938, C5167_025278, C5167_008014, C5167_025734, C5167_009632, C5167_011059, C5167_031889, C5167_032119, C5167_033366, C5167_033457, C5167_034653, C5167_048991, C5167_050348, C5167_051024, C5167_003687, C5167_043176, C5167_044650, C5167_043880, C5167_044488, C5167_045402, C5167_047392
Mixed, incl. Copine, and Plant protein of unknown function: C5167_038573, C5167_038671, C5167_038411, C5167_018075, C5167_017300, C5167_018118, C5167_018744, C5167_019321, C5167_012167, C5167_021310, C5167_012206, C5167_012012, C5167_012417, C5167_013016, C5167_014266, C5167_022108, C5167_023938, C5167_025278, C5167_008014, C5167_025734, C5167_009632, C5167_011059, C5167_032119, C5167_033366, C5167_033457, C5167_034653, C5167_048991, C5167_050348, C5167_003687, C5167_043176, C5167_044650, C5167_043880, C5167_044488, C5167_045402, C5167_047392
Mixed, incl. Copine, and IQ domain-containing protein IQM: C5167_038573, C5167_038671, C5167_038411, C5167_018075, C5167_017300, C5167_018118, C5167_018744, C5167_019321, C5167_012167, C5167_012206, C5167_012012, C5167_012417, C5167_013016, C5167_014266, C5167_022108, C5167_025278, C5167_025734, C5167_011059, C5167_032119, C5167_033366, C5167_033457, C5167_034653, C5167_048991, C5167_050348, C5167_043176, C5167_044650, C5167_043880, C5167_044488, C5167_045402, C5167_047392
Mixed, incl. Copine, and IQ domain-containing protein IQM: C5167_038671, C5167_038411, C5167_017300, C5167_018118, C5167_019321, C5167_012167, C5167_012206, C5167_012012, C5167_012417, C5167_013016, C5167_014266, C5167_022108, C5167_025278, C5167_025734, C5167_011059, C5167_033366, C5167_033457, C5167_034653, C5167_048991, C5167_050348, C5167_043176, C5167_044650, C5167_043880, C5167_044488, C5167_047392
Mixed, incl. IQ domain-containing protein IQM, and OPI10 family: C5167_038411, C5167_018118, C5167_019321, C5167_012417, C5167_013016, C5167_025278, C5167_025734, C5167_033366, C5167_033457, C5167_034653, C5167_048991, C5167_050348, C5167_043176, C5167_044650, C5167_044488, C5167_047392
Mixed, incl. OPI10 family, and MAC/Perforin domain: C5167_019321, C5167_012417, C5167_013016, C5167_025734, C5167_033366, C5167_033457, C5167_034653, C5167_048991, C5167_050348, C5167_043176, C5167_047392
MAC/Perforin domain, and Leucine-rich repeat - CC (cysteine-containing) subfamily: C5167_019321, C5167_012417, C5167_025734, C5167_034653, C5167_043176
Organic solute transporter Ostalpha, and Copine: C5167_038671, C5167_017300, C5167_012167, C5167_012206, C5167_014266, C5167_011059
Mixed, incl. Abscisic acid binding, and Alpha/beta hydrolase fold-1: C5167_041062, C5167_041064, C5167_020534, C5167_012143, C5167_021120, C5167_012992, C5167_013233, C5167_012987, C5167_014638, C5167_015391, C5167_015393, C5167_004974, C5167_006421, C5167_006420, C5167_006623, C5167_022428, C5167_023481, C5167_023479, C5167_033124, C5167_034663, C5167_034159, C5167_048626, C5167_048959, C5167_050215, C5167_050598, C5167_000589, C5167_001308, C5167_003388, C5167_002846, C5167_002882, C5167_003576, C5167_002872, C5167_046828, C5167_046830, C5167_047110, C5167_046529, C5167_046829, C5167_046823, C5167_047139
Mixed, incl. Abscisic acid binding, and PIN domain: C5167_041062, C5167_041064, C5167_020534, C5167_012143, C5167_021120, C5167_012992, C5167_012987, C5167_014638, C5167_015391, C5167_015393, C5167_004974, C5167_006421, C5167_006420, C5167_006623, C5167_022428, C5167_023481, C5167_023479, C5167_033124, C5167_034663, C5167_034159, C5167_048626, C5167_048959, C5167_050215, C5167_050598, C5167_001308, C5167_003388, C5167_002882, C5167_002872, C5167_046823, C5167_047139
Mixed, incl. PIN domain, and E3 ubiquitin-protein ligase UBR7: C5167_041062, C5167_041064, C5167_020534, C5167_021120, C5167_012992, C5167_012987, C5167_014638, C5167_015391, C5167_015393, C5167_004974, C5167_034159, C5167_048626, C5167_048959, C5167_003388, C5167_047139
E3 ubiquitin-protein ligase UBR7, and Golgi organization: C5167_020534, C5167_021120, C5167_014638, C5167_015393, C5167_034159
PIN domain, and Protein N-terminus binding: C5167_041062, C5167_041064, C5167_012992, C5167_012987, C5167_003388
Mixed, incl. Abscisic acid binding, and ELMO domain: C5167_012143, C5167_006421, C5167_006420, C5167_006623, C5167_022428, C5167_023481, C5167_023479, C5167_033124, C5167_034663, C5167_050215, C5167_050598, C5167_001308, C5167_002882, C5167_002872, C5167_046823
ELMO domain, and Abscisic acid binding: C5167_006421, C5167_006623, C5167_022428, C5167_023479, C5167_034663
Forkhead associated domain, and Tify domain binding domain: C5167_012143, C5167_033124, C5167_001308, C5167_002882, C5167_046823
